L-lysine biosynthesis via DAP pathway in Infirmifilum uzonense

Class: Amino-acid biosynthesis. Proteins placed by automatic annotation (unreviewed entries).

Sub-pathway: (S)-tetrahydrodipicolinate from L-aspartate
Step 3 of 4: 4-hydroxy-tetrahydrodipicolinate synthase (EC 4.3.3.7). Genes: MA03_02305 (A0A0F7FHW8)
  L-aspartate 4-semialdehyde + pyruvate = (2S,4S)-4-hydroxy-2,3,4,5-tetrahydrodipicolinate + H2O + H(+) [RHEA:34171]
